MapMan bin: RNA biosynthesis > RNA polymerase II-dependent transcription > transcription co-activation > MEDIATOR complex > middle module > component MED10
Species: Citrus clementina
Database: MapMan bin assignment (PLAZA 5.0)
Identifier: 15.3.4.4.2.4
Parent bin: RNA biosynthesis > RNA polymerase II-dependent transcription > transcription co-activation > MEDIATOR complex > middle module

Genes assigned to this bin (1):
- LOC18049213 (mediator of RNA polymerase II transcription subunit 10b)
